A KEGG organism pathway
Organism: Syngnathoides biaculeatus (alligator pipefish) (Eukaryotes > Animals > Fishes > other Teleostei)
The steps and any description are KEGG's general ones. This genome's genes are matched to them by orthology.

Interactions and regulation (reference wiring, genes placed by orthology):
- Key: -> activation, -| inhibition, => induced expression, =| repressed expression, --- binding, -+- dissociation, ..> indirect effect, -/- lost interaction, ... state change.
- 133508725 [INS] -> insrb/insra
- insrb/insra -> irs2b/si:ch211-284e13.4/si:ch73-335l21.1
- irs2b/si:ch211-284e13.4/si:ch73-335l21.1 -> pik3cb group (pik3cb, pik3cd, pik3r1, pik3r2, zgc:158659, 133503582 [PIK3CA_B_D], 133510830 [PIK3CA_B_D], 133499587 [PIK3R1_2_3], 133503372 [PIK3R1_2_3], 133511046 [PIK3R1_2_3])
- pik3cb group -> Phosphatidylinositol-3,4,5-trisphosphate
- Phosphatidylinositol-3,4,5-trisphosphate -> akt2 group (akt2, akt3b, akt3a, akt1)
- akt2 group -> adcy2b group (adcy2b, adcy2a, adcy3a, adcy5, adcy7, adcy8, adcy9a, 133511312 [ADCY1], 133497022 [ADCY3], si:dkey-206f10.1, 133514777 [ADCY9])
- akt2 group -| foxo1a group (foxo1a, foxo3b, foxo3a, 133491717 [FOXO1]) (phosphorylation)
- akt2 group -> rptor/akt1s1 (phosphorylation)
- akt2 group -> prkaa1 group (prkaa1, prkaa2, prkab1a, prkab1b, prkab2, prkag1, prkag2b, 133492395 [PRKAG]) (indirect effect)
- adcy2b group -> 3',5'-Cyclic AMP
- 3',5'-Cyclic AMP -> prkacba group (prkacba, prkacab, prkacbb, prkacaa)
- prkacba group -| foxo1a group (phosphorylation)
- foxo1a group => sod2; cat; atg5
- prkaa1 group -| rptor/akt1s1
- rptor/akt1s1 -> rps6kb1a/rps6kb1b (phosphorylation)
- igf1/igf3 -> igf1rb/133502174 [IGF1R]
- igf1rb/133502174 [IGF1R] -> kras/133501841 [HRAS]/zgc:55558
- kras/133501841 [HRAS]/zgc:55558 -> pik3cb group
- igf1/igf3/133508725 [INS] -> igf1rb/133502174 [IGF1R]
- igf1rb/133502174 [IGF1R] -> si:ch211-284e13.4/si:ch73-335l21.1; pik3cb group
- si:ch211-284e13.4/si:ch73-335l21.1 -> pik3cb group
- akt2 group -| foxo3b/foxo3a (phosphorylation)
- akt2 group -> rptor (phosphorylation)
- foxo3b/foxo3a => sod2/sod1; hspa8 group (hspa8, hspa8b, hspb6, 133496273 [HSPA1_6_8], 133496354 [HSPA1_6_8], 133496989 [HSPA1_6_8], 133500765 [HSPA1_6_8], 133508987 [HSPA1_6_8], 133491928 [CRYAB])
- rptor -> rps6kb1a/rps6kb1b (phosphorylation)
- rptor -| eif4ebp2
- eif4ebp2 => sod2/sod1; hspa8 group
- sirt1 -> foxo1a group
- prkaa1 group -| rptor
- 133500113 [HDAC1_2]/133513533 [HDAC1_2] -| sirt1 (indirect effect)
- insrb/insra -> si:ch211-284e13.4/si:ch73-335l21.1; pik3cd group (pik3cb, pik3cd, zgc:158659, 133503582 [PIK3CA_B_D], 133510830 [PIK3CA_B_D])
- si:ch211-284e13.4/si:ch73-335l21.1 -> pik3cd group
- pik3cd group -> Phosphatidylinositol-3,4,5-trisphosphate
- rps6kb1a/rps6kb1b -| foxa2
- foxa2 => sod2; cat
- foxo3b/foxo3a => sod2; cat
- sirt1 -> foxo3b/foxo3a

Genes:
- zgc:158659 (133494888): phosphatidylinositol 4,5-bisphosphate 3-kinase catalytic subunit alpha isoform isoform X1 [K00922; EC 2.7.1.153]
- 133503582: phosphatidylinositol 4,5-bisphosphate 3-kinase catalytic subunit alpha isoform-like isoform X1 [K00922; EC 2.7.1.153]
- pik3cb (133504670): phosphatidylinositol 4,5-bisphosphate 3-kinase catalytic subunit beta isoform isoform X1 [K00922; EC 2.7.1.153]
- pik3cd (133508096): phosphatidylinositol 4,5-bisphosphate 3-kinase catalytic subunit delta isoform isoform X1 [K00922; EC 2.7.1.153]
- 133510830: phosphatidylinositol 4,5-bisphosphate 3-kinase catalytic subunit alpha isoform [K00922; EC 2.7.1.153]
- pik3r1 (133490699): phosphatidylinositol 3-kinase regulatory subunit alpha isoform X1 [K02649]
- 133499587: phosphatidylinositol 3-kinase regulatory subunit alpha-like [K02649]
- 133503372: phosphatidylinositol 3-kinase regulatory subunit alpha-like isoform X1 [K02649]
- 133511046: phosphatidylinositol 3-kinase regulatory subunit gamma-like isoform X1 [K02649]
- pik3r2 (133511061): phosphatidylinositol 3-kinase regulatory subunit beta isoform X1 [K02649]
- 133501841: GTPase HRas [K02833]
- hspa8 (133492165): LOW QUALITY PROTEIN: heat shock cognate 71 kDa protein [K03283]
- 133496273: heat shock 70 kDa protein 1 [K03283]
- 133496354: heat shock 70 kDa protein 1 [K03283]
- 133496989: heat shock 70 kDa protein 1-like [K03283]
- 133500765: heat shock cognate 71 kDa protein [K03283]
- hspa8b (133504312): heat shock protein family A (Hsp70) member 8b [K03283]
- 133508987: heat shock 70 kDa protein 1-like [K03283]
- clpb (133505340): ATP-dependent Clp protease ATP-binding subunit ClpB [K03695]
- cat (133502550): catalase [K03781; EC 1.11.1.6]
- prkacba (133504134): protein kinase A [K04345; EC 2.7.11.11]
- prkacab (133506386): protein kinase A [K04345; EC 2.7.11.11]
- prkacbb (133510866): protein kinase A [K04345; EC 2.7.11.11]
- prkacaa (133514435): protein kinase A [K04345; EC 2.7.11.11]
- akt2 (133504619): RAC serine/threonine-protein kinase [K04456; EC 2.7.11.1]
- akt3b (133506214): RAC serine/threonine-protein kinase [K04456; EC 2.7.11.1]
- akt3a (133509482): RAC serine/threonine-protein kinase [K04456; EC 2.7.11.1]
- akt1 (133513715): RAC serine/threonine-protein kinase [K04456; EC 2.7.11.1]
- 133508725: insulin-like [K04526]
- insrb (133504092): insulin receptor [K04527; EC 2.7.10.1]
- insra (133511208): insulin receptor [K04527; EC 2.7.10.1]
- sod2 (133496525): superoxide dismutase, Fe-Mn family [K04564; EC 1.15.1.1]
- sod1 (133492040): superoxide dismutase, Cu-Zn family [K04565; EC 1.15.1.1]
- rps6kb1a (133491523): ribosomal protein S6 kinase beta [K04688; EC 2.7.11.1]
- rps6kb1b (133505082): ribosomal protein S6 kinase beta [K04688; EC 2.7.11.1]
- igf1rb (133498213): insulin-like growth factor 1 receptor [K05087; EC 2.7.10.1]
- 133502174: insulin-like growth factor 1 receptor [K05087; EC 2.7.10.1]
- igf1 (133493576): insulin-like growth factor 1 [K05459]
- igf3 (133512077): insulin-like growth factor 1 [K05459]
- 133500113: probable histone deacetylase 1-B isoform X1 [K06067; EC 3.5.1.98]
- 133513533: histone deacetylase 1 isoform X1 [K06067; EC 3.5.1.98]
- irs2b (133512079): insulin receptor substrate 2 [K07187]
- prkaa1 (133491254): 5'-AMP-activated protein kinase catalytic subunit alpha-1 isoform X1 [K07198; EC 2.7.11.31]
- prkaa2 (133503091): 5'-AMP-activated protein kinase catalytic subunit alpha-2 [K07198; EC 2.7.11.31]
- prkab1a (133491211): 5'-AMP-activated protein kinase, regulatory beta subunit [K07199]
- prkab1b (133499576): 5'-AMP-activated protein kinase, regulatory beta subunit [K07199]
- prkab2 (133511300): 5'-AMP-activated protein kinase, regulatory beta subunit [K07199]
- 133492395: 5'-AMP-activated protein kinase, regulatory gamma subunit [K07200]
- prkag1 (133507674): 5'-AMP-activated protein kinase, regulatory gamma subunit [K07200]
- prkag2b (133510583): 5'-AMP-activated protein kinase, regulatory gamma subunit [K07200]
- 133491717: forkhead box protein O1 [K07201]
- foxo1a (133504519): forkhead box protein O1 [K07201]
- rptor (133506289): regulatory-associated protein of mTOR isoform X1 [K07204]
- kras (133501700): GTPase KRas isoform X1 [K07827]
- zgc:55558 (133514701): GTPase KRas [K07827]
- foxa2 (133513320): forkhead box protein A2, hepatocyte nuclear factor 3-beta [K08035]
- 133511312: adenylate cyclase type 1-like [K08041; EC 4.6.1.1]
- adcy2b (133498674): adenylate cyclase 2 [K08042; EC 4.6.1.1]
- adcy2a (133500634): adenylate cyclase 2 [K08042; EC 4.6.1.1]
- 133497022: adenylate cyclase 3 [K08043; EC 4.6.1.1]
- adcy3a (133500609): adenylate cyclase 3 [K08043; EC 4.6.1.1]
- adcy5 (133511837): adenylate cyclase 5 [K08045; EC 4.6.1.1]
- adcy7 (133498167): adenylate cyclase 7 [K08047; EC 4.6.1.1]
- si:dkey-206f10.1 (133497007): adenylate cyclase 8 [K08048; EC 4.6.1.1]
- adcy8 (133510369): adenylate cyclase 8 [K08048; EC 4.6.1.1]
- adcy9a (133505982): adenylate cyclase 9 [K08049; EC 4.6.1.1]
- 133514777: adenylate cyclase 9 [K08049; EC 4.6.1.1]
- atg5 (133500516): autophagy protein 5 isoform X1 [K08339]
- foxo3b (133496264): forkhead box protein O3 [K09408]
- foxo3a (133513582): forkhead box protein O3 [K09408]
- 133491928: alpha-crystallin B chain-like [K09542]
- hspb6 (133500583): heat shock protein beta-6 [K09542]
- sirt1 (133509367): NAD-dependent protein deacetylase sirtuin 1 [K11411; EC 2.3.1.286]
- si:ch211-284e13.4 (133491645): insulin receptor substrate 1 [K16172]
- si:ch73-335l21.1 (133494546): insulin receptor substrate 1 [K16172]
- akt1s1 (133514039): uncharacterized protein akt1s1 [K16184]
- eif4ebp2 (133509794): eukaryotic translation initiation factor 4E binding protein 2 [K18644]

This pathway is Longevity regulating pathway - multiple species - Syngnathoides biaculeatus (alligator pipefish).
KEGG pathway sbia04213
Class: Organismal Systems > Aging

Aging is a complex process of accumulation of molecular, cellular, and organ damage, leading to loss of function and increased vulnerability to disease and death. Despite the complexity of aging, recent work has shown that dietary restriction (DR) and genetic down-regulation of nutrient-sensing pathways, namely IIS (insulin/insulin-like growth factor signalling) and TOR (target-of- rapamycin) can substantially increase healthy life span of laboratory model organisms. These nutrient signaling pathways are conserved in various organisms. In worms, flies, and mammals, DR reduces signalling through IIS/TOR pathways, deactivating the PI3K/Akt/TOR intracellular signalling cascade and consequently activating the antiaging FOXO family transcription factor(s). In yeast, the effects of DR on life- span extension are associated with reduced activities of the TOR/Sch9 and Ras/PKA pathways and require the serine-threonine kinase Rim15 and transcription factors Gis1 and Msn2/4. These transcription factors (FOXO, DAF-16, Gis1, and Msn2/4) transactivate genes involved in resistance to oxidative stress, energy metabolism, DNA damage repair, glucose metabolism, autophagy and protection of proteins by chaperones.
